Phosphonate and phosphinate metabolism - Oncorhynchus clarkii lewisi (westslope cutthroat trout)
KEGG pathway ocla00440
Organism: Oncorhynchus clarkii lewisi (westslope cutthroat trout) (Eukaryotes > Animals > Fishes > other Teleostei)
Genes are placed on KEGG's reference pathway by orthology. The organism may not use every step.
Class: Metabolism > Metabolism of other amino acids

Reactions
- 2-Aminoethylphosphonate => CMP-2-aminoethylphosphonate. CTP + 2-Aminoethylphosphonate <=> Diphosphate + CMP-2-aminoethylphosphonate (R04247, EC 2.7.7.14). Catalysed by ethanolamine-phosphate cytidylyltransferase: 139396798, 139423699.
- CMP-2-aminoethylphosphonate => Diacylglyceryl-2-aminoethylphosphonate. CMP-2-aminoethylphosphonate + 1,2-Diacyl-sn-glycerol <=> CMP + Diacylglyceryl-2-aminoethylphosphonate (R04920, EC 2.7.8.1). Catalysed by ethanolaminephosphotransferase: selenoi (139414866); choline/ethanolamine phosphotransferase: 139368334, 139370799, 139413724, 139416433.
- N-Trimethyl-2-aminoethylphosphonate => CMP-N-trimethyl-2-aminoethylphosphonate. CTP + N-Trimethyl-2-aminoethylphosphonate <=> Diphosphate + CMP-N-trimethyl-2-aminoethylphosphonate (R02590, EC 2.7.7.15). Catalysed by choline-phosphate cytidylyltransferase: 139366909, pcyt1aa (139375962), 139387214, 139388205, 139392593, 139418598, 139420667.
- CMP-N-trimethyl-2-aminoethylphosphonate => Diacylglyceryl-N-trimethyl-2-aminoethylphosphonate. CMP-N-trimethyl-2-aminoethylphosphonate + 1,2-Diacyl-sn-glycerol <=> CMP + Diacylglyceryl-N-trimethyl-2-aminoethylphosphonate (R04922, EC 2.7.8.2). Catalysed by diacylglycerol cholinephosphotransferase: 139378559, 139392708; choline/ethanolamine phosphotransferase: 139368334, 139370799, 139413724, 139416433.
